L-cysteine biosynthesis in Nocardioides guangzhouensis

Class: Amino-acid biosynthesis. Proteins placed by automatic annotation (unreviewed entries).

Sub-pathway: L-cysteine from L-homocysteine and L-serine
Step 1 of 2: cystathionine beta-synthase (EC 4.2.1.22). Genes: EKO23_19265 (A0A4Q4Z8J3)
  L-homocysteine + L-serine = L,L-cystathionine + H2O [RHEA:10112]
